DTMP biosynthesis via salvage pathway in Rhizobium lentis

Class: Pyrimidine metabolism. Proteins placed by automatic annotation (unreviewed entries).

Sub-pathway: dTMP from thymine
Step 1 of 2: thymidine phosphorylase (EC 2.4.2.4); pyrimidine-nucleoside phosphorylase (EC 2.4.2.2). Genes: deoA (GGI59_005254, A0A7W9CXJ0)
  thymidine + phosphate = 2-deoxy-alpha-D-ribose 1-phosphate + thymine [RHEA:16037]
